Organism: Fragaria vesca subsp. Vesca
Source: Fvesca_vescaCyc enzyme list, placed on PMN pathways by enzyme name (computationally predicted pathway/genome database)

Reactions in order:
1. 4 H2O + GTP => 3 H+ + 2 phosphate + 2,5-diamino-6-(5-phospho-D-ribosylamino)pyrimidin-4(3H)-one + formate (EC 3.5.4.25)
   enzyme: GTP cyclohydrolase II, encoded by FvH4_3g34860, FvH4_1g20220
2. H+ + H2O + 2,5-diamino-6-(5-phospho-D-ribosylamino)pyrimidin-4(3H)-one => 5-amino-6-(5-phospho-D-ribosylamino)uracil + ammonium (EC 3.5.4.26)
   enzyme: diaminohydroxyphosphoribosylaminopyrimidine deaminase, encoded by FvH4_7g08470, FvH4_3g02480, FvH4_1g22161
3. 5-amino-6-(5-phospho-D-ribosylamino)uracil + NADPH + H+ => 5-amino-6-(5-phospho-D-ribitylamino)uracil + NADP+ (EC 1.1.1.193)
   enzyme: 5-amino-6-(5-phosphoribosylamino)uracil reductase, encoded by FvH4_6g00440
4. 5-amino-6-(5-phospho-D-ribitylamino)uracil + H2O => 5-amino-6-(D-ribitylamino)uracil + phosphate (EC 3.1.3.104)
   enzyme: 5-amino-6-(5-phospho-D-ribitylamino)uracil phosphatase, encoded by FvH4_7g25610, FvH4_5g02360, FvH4_6g00710
5. D-ribulose 5-phosphate => H+ + formate + 1-deoxy-L-glycero-tetrulose 4-phosphate (EC 4.1.99.12)
   no enzyme is linked to this step in the database
6. 5-amino-6-(D-ribitylamino)uracil + 1-deoxy-L-glycero-tetrulose 4-phosphate => H+ + 6,7-dimethyl-8-(1-D-ribityl)lumazine + phosphate + 2 H2O (EC 2.5.1.78)
   enzyme: 6,7-dimethyl-8-ribityllumazine synthase, encoded by FvH4_1g00110, FvH4_2g10600
   follows step 4
7. H+ + 2 6,7-dimethyl-8-(1-D-ribityl)lumazine => 5-amino-6-(D-ribitylamino)uracil + riboflavin (EC 2.5.1.9)
   enzyme: riboflavin synthase, encoded by FvH4_5g33380
8. ATP + riboflavin => FMN + ADP + H+ (EC 2.7.1.26)
   enzyme: riboflavin kinase, encoded by FvH4_6g52570, FvH4_3g04040, FvH4_6g27330
9. FMN + ATP + H+ <=> FAD + diphosphate (EC 2.7.7.2)
   enzyme: FMN adenylyltransferase, encoded by FvH4_4g37140, FvH4_6g16530

Genes (17): FvH4_3g34860, FvH4_1g20220, FvH4_7g08470, FvH4_3g02480, FvH4_1g22161, FvH4_6g00440, FvH4_7g25610, FvH4_5g02360, FvH4_6g00710, FvH4_1g00110, FvH4_2g10600, FvH4_5g33380, FvH4_6g52570, FvH4_3g04040, FvH4_6g27330, FvH4_4g37140, FvH4_6g16530

The pathway described above is: flavin biosynthesis I (bacteria and plants)

Identifier: RIBOSYN2-PWY
Synonyms: riboflavin, FMN and FAD biosynthesis; vitamin B2 biosynthesis
Pathway class: Flavin Biosynthesis
Evidence in the reference record: experimental

Summary (from the reference record of this pathway):
General background: Riboflavin (vitamin B2) is produced exclusively in microorganisms and plants and has to be taken up by humans through their diet. In addition, a large amount of riboflavin is manufactured biotechnically to satisfy the need for this vitamin in human and animal nutrition and as a food colorant [PMID 16010344]. Riboflavin is the precursor for the flavocoenzymes FMN and FAD which constitute essential cofactors in crucial life processes in all organisms such as electron transport, photosynthesis, fatty acid oxidation and vitamin metabolism [PMID 16183635]. About the pathway: The biosynthesis of riboflavin is fed by two branches and is built from one molecule of GTP and two molecules of ribulose 5-phosphate. The first committed step in the pathway is catalyzed by GTP cyclohydrolase II which is a bifunctional enzyme also expressing 3,4-dihydroxy-2-butanone 4-phosphate synthase activity. Therefore the enzyme catalyzes the first steps in both branches, i.e. the formation of the pyrimidine and of the carbohydrate from GTP and ribulose-5-phosphate, respectively [PMID 7642114] [PMID 10783978]. The deamination of the reaction product 2,5-diamino-6-ribosylamino-4(3H)-pyrimidinone 5'-phosphate to form 5-amino-6-ribosylamino-2,4(1H,3H)-pyrimidinedione 5'-phosphate is carried out by diaminohydroxyphosphoribosylaminopyrimidine deaminase which activity has been demonstrated in Arabidopsis thaliana [PMID 15208317]. The further metabolization to 5-amino-6-ribitylamino-2,4(1H,3H)-pyrimidinedione occurs by the consecutive action of a reductase and a phosphatase which both have not yet been identified in Arabidopsis. The condensation of that pyrimidine derivative with 3,4-dihydroxy-2-butanone-4-phosphate (from the ribulose 5-phosphate branch) to afford 6,7-dimethyl-8-ribityllumazine is carried out by 6,7-dimethyl-8-ribityllumazine (DMRL) synthase [PMID 10419541], an enzyme with a complex structure of 60 identical 16.5-kDa subunits [PMID 10595538]. The following dismutation of 6,7-dimethyl-8-ribityllumazine to form riboflavin is catalyzed by riboflavin synthase. The dismutation side-product 5-amino-6-ribitylamino-2,4(1H,3H)-pyrimidinedione is than recycled and fed back to the riboflavin biosynthetic route [PMID 15927885]. Beyond the scope of riboflavin biosynthesis the formation of the flavocoenzymes FMN and FAD is catalyzed by two phosphotransferases, i.e. riboflavin kinase and FMN adenylyltransferase, respectively. The former enzyme has been identified and characterized in Arabidopsis actually demonstrating the bifunctional nature of the enzyme as riboflavin synthase/FMN hydrolase [PMID 16183635].
